A KEGG organism pathway
Organism: Polaribacter cellanae (Prokaryotes > Bacteria > Bacteroidota > Polaribacter)
Genes are placed on KEGG's reference pathway by orthology. The organism may not use every step.
Only part of this genome's gene assignments is listed here.

## Genes
  J3359_12755: RNA polymerase sigma factor RpoD/SigA [K03086]
  rpoN (J3359_12500): RNA polymerase sigma-54 factor [K03092]

This pathway is Flagellar assembly - Polaribacter cellanae.
KEGG pathway pcea02040
Class: Cellular Processes > Cell motility
